# Novobiocin biosynthesis - Candidatus Syntrophocurvum alkaliphilum
KEGG pathway salq00401
Organism: Candidatus Syntrophocurvum alkaliphilum (Prokaryotes > Bacteria > Clostridia > Syntrophocurvum)
Projected from a reference pathway through KEGG orthologs, so not all of it need apply to this organism.
Class: Metabolism > Biosynthesis of other secondary metabolites

Reactions:
- L-Tyrosine <=> 3-(4-Hydroxyphenyl)pyruvate. L-Tyrosine + 2-Oxoglutarate <=> 3-(4-Hydroxyphenyl)pyruvate + L-Glutamate (R00734, EC 2.6.1.9). Catalysed by histidinol-phosphate aminotransferase: SYNTR_0960.
- Prephenate => 3-(4-Hydroxyphenyl)pyruvate. Prephenate + NAD+ <=> 3-(4-Hydroxyphenyl)pyruvate + CO2 + NADH + H+ (R01728, EC 1.3.1.12). Catalysed by prephenate dehydrogenase: SYNTR_1268.
